Organism: Mus musculus (translated from human by orthology)

Regulation collected from pathway and interaction resources:
Kng1 (Kininogen-1) activates [this gene product] [Fantom5, HPMR, Ramilowski2015, Wang, connectomeDB2020, iTALK; PMID 1374385, 14530218, 14]
Kng2 activates [this gene product] [Fantom5, HPMR, Ramilowski2015, Wang, connectomeDB2020, iTALK; PMID 1374385, 14530218, 14]
Binding partners, no direction known: Maged1 [HPRD, SPIKE; PMID 16169070, 16713569]

Target: Gpr135
Identifier: Q7TQP2
Protein name: G protein-coupled receptor 135